Molybdopterin biosynthesis in Bradyrhizobium betae

Class: Cofactor biosynthesis. Proteins placed by automatic annotation (unreviewed entries).

Member: molybdopterin synthase (EC 2.8.1.12). Genes: B5V03_02560 (A0A4Q1VM21)
  2 [molybdopterin-synthase sulfur-carrier protein]-C-terminal-Gly-aminoethanethioate + cyclic pyranopterin phosphate + H2O = molybdopterin + 2 [molybdopterin-synthase sulfur-carrier protein]-C-terminal Gly-Gly + 2 H(+) [RHEA:26333]
Member: molybdopterin molybdotransferase (EC 2.10.1.1). Genes: B5V03_17370 (A0A4Q1V3I2), B5V03_16015 (A0A4Q1V8K5), B5V03_16040 (A0A4Q1VAN6), B5V03_16045 (A0A4Q1VCB8)
  adenylyl-molybdopterin + molybdate = Mo-molybdopterin + AMP + H(+) [RHEA:35047]
Member: GTP 3',8-cyclase (EC 4.1.99.22). Genes: moaA (B5V03_02335, A0A4Q1VU63)
  GTP + AH2 + S-adenosyl-L-methionine = (8S)-3',8-cyclo-7,8-dihydroguanosine 5'-triphosphate + 5'-deoxyadenosine + L-methionine + A + H(+) [RHEA:49576]
Member: cyclic pyranopterin monophosphate synthase (EC 4.6.1.17). Genes: moaC (B5V03_17410, A0A4Q1V601)
  (8S)-3',8-cyclo-7,8-dihydroguanosine 5'-triphosphate = cyclic pyranopterin phosphate + diphosphate [RHEA:49580]
Other members. Genes: B5V03_03625 (A0A4Q1VRU4)
